One subsystem of EMBL GEMs Empedobacter brevis NBRC 14943 ATCC 43319, a genome-scale metabolic model of Empedobacter brevis NBRC 14943 ATCC 43319: 3 reactions and 4 genes.
The model file names no subsystems; reactions are grouped by the subsystem or pathway that their identifiers have in BiGG, VMH, KEGG or MetaCyc, so a group may be only a fragment of its pathway.

1. Methylglyoxal synthase, EC 4.2.3.3
   Dihydroxyacetone phosphate => Methylglyoxal + Phosphate  (cytosol)
   Genes: H277_RS0101100 [WP_019973715_1] or H277_RS0110165 [WP_019975487_1] (can also be spontaneous)

2. Lactoylglutathione lyase, EC 4.4.1.5
   Reduced glutathione + Methylglyoxal => (R)-S-Lactoylglutathione  (cytosol)
   Genes: gloA2 [WP_019975941_1]

3. Hydroxyacylglutathione hydrolase, EC 3.1.2.6
   H2O + (R)-S-Lactoylglutathione => Reduced glutathione + H+ + D-Lactate  (cytosol)
   Genes: H277_RS0113630 [WP_019976166_1]

Subsystem: Methylglyoxal Metabolism